Organism: Rhizobium metallidurans. Proteins placed by automatic annotation (unreviewed entries).

Member: phosphogluconate dehydratase (EC 4.2.1.12). Genes: edd (GGQ67_002324, A0A7W6CP72)
  6-phospho-D-gluconate = 2-dehydro-3-deoxy-6-phospho-D-gluconate + H2O [RHEA:17277]

Pathway: Entner-Doudoroff pathway (carbohydrate metabolism) in Rhizobium metallidurans.
